MapMan bin: Protein homeostasis > ubiquitin-proteasome system > ubiquitin-fold protein conjugation > Cullin-based ubiquitylation complexes > CUL3-BTB E3 ubiquitin ligase complexes > BTB/POZ substrate adaptor activities
Species: Brachypodium distachyon
Database: MapMan bin assignment (PLAZA 5.0)
Identifier: 19.2.2.8.2.2
Parent bin: Protein homeostasis > ubiquitin-proteasome system > ubiquitin-fold protein conjugation > Cullin-based ubiquitylation complexes > CUL3-BTB E3 ubiquitin ligase complexes
Child terms with annotated genes: Protein homeostasis > ubiquitin-proteasome system > ubiquitin-fold protein conjugation > Cullin-based ubiquitylation complexes > CUL3-BTB E3 ubiquitin ligase complexes > BTB/POZ substrate adaptor activities > substate adaptor (NPH3) (1); Protein homeostasis > ubiquitin-proteasome system > ubiquitin-fold protein conjugation > Cullin-based ubiquitylation complexes > CUL3-BTB E3 ubiquitin ligase complexes > BTB/POZ substrate adaptor activities > substate adaptor (LRB) (10); Protein homeostasis > ubiquitin-proteasome system > ubiquitin-fold protein conjugation > Cullin-based ubiquitylation complexes > CUL3-BTB E3 ubiquitin ligase complexes > BTB/POZ substrate adaptor activities > substate adaptor (FBL) (1); Protein homeostasis > ubiquitin-proteasome system > ubiquitin-fold protein conjugation > Cullin-based ubiquitylation complexes > CUL3-BTB E3 ubiquitin ligase complexes > BTB/POZ substrate adaptor activities > substate adaptor (BT) (4); Protein homeostasis > ubiquitin-proteasome system > ubiquitin-fold protein conjugation > Cullin-based ubiquitylation complexes > CUL3-BTB E3 ubiquitin ligase complexes > BTB/POZ substrate adaptor activities > substate adaptor (BPH1) (1); Protein homeostasis > ubiquitin-proteasome system > ubiquitin-fold protein conjugation > Cullin-based ubiquitylation complexes > CUL3-BTB E3 ubiquitin ligase complexes > BTB/POZ substrate adaptor activities > substrate adaptor (BPM) (4); Protein homeostasis > ubiquitin-proteasome system > ubiquitin-fold protein conjugation > Cullin-based ubiquitylation complexes > CUL3-BTB E3 ubiquitin ligase complexes > BTB/POZ substrate adaptor activities > substrate adaptor (AHT) (4); Protein homeostasis > ubiquitin-proteasome system > ubiquitin-fold protein conjugation > Cullin-based ubiquitylation complexes > CUL3-BTB E3 ubiquitin ligase complexes > BTB/POZ substrate adaptor activities > substrate adaptor (NPY) (5); Protein homeostasis > ubiquitin-proteasome system > ubiquitin-fold protein conjugation > Cullin-based ubiquitylation complexes > CUL3-BTB E3 ubiquitin ligase complexes > BTB/POZ substrate adaptor activities > substrate adaptor (NCL/NCH) (1)

Protein homeostasis > ubiquitin-proteasome system > ubiquitin-fold protein conjugation > Cullin-based ubiquitylation complexes > CUL3-BTB E3 ubiquitin ligase complexes > BTB/POZ substrate adaptor activities > substate adaptor (NPH3) (1):
- LOC100831661 (coleoptile phototropism protein 1)

Protein homeostasis > ubiquitin-proteasome system > ubiquitin-fold protein conjugation > Cullin-based ubiquitylation complexes > CUL3-BTB E3 ubiquitin ligase complexes > BTB/POZ substrate adaptor activities > substate adaptor (LRB) (10):
- Bradi1g02880
- LOC100825455 (BTB/POZ domain-containing protein POB1)
- LOC100826701 (BTB/POZ domain-containing protein At2g46260)
- LOC100828628 (BTB/POZ domain-containing protein POB1)
- LOC100845930 (BTB/POZ domain-containing protein POB1)
- LOC100825149 (BTB/POZ domain-containing protein At2g46260)
- Bradi1g02853
- LOC100826874 (BTB/POZ domain-containing protein POB1)
- LOC100838070 (BTB/POZ domain-containing protein POB1)
- LOC100826388 (BTB/POZ domain-containing protein At2g46260)

Protein homeostasis > ubiquitin-proteasome system > ubiquitin-fold protein conjugation > Cullin-based ubiquitylation complexes > CUL3-BTB E3 ubiquitin ligase complexes > BTB/POZ substrate adaptor activities > substate adaptor (FBL) (1):
LOC100837173

Protein homeostasis > ubiquitin-proteasome system > ubiquitin-fold protein conjugation > Cullin-based ubiquitylation complexes > CUL3-BTB E3 ubiquitin ligase complexes > BTB/POZ substrate adaptor activities > substate adaptor (BT) (4):
- LOC100836537 (BTB/POZ and TAZ domain-containing protein 3)
- LOC100825939 (BTB/POZ and TAZ domain-containing protein 1)
- LOC100828777 (BTB/POZ and TAZ domain-containing protein 1)
- LOC100823533 (BTB/POZ and TAZ domain-containing protein 1)

Protein homeostasis > ubiquitin-proteasome system > ubiquitin-fold protein conjugation > Cullin-based ubiquitylation complexes > CUL3-BTB E3 ubiquitin ligase complexes > BTB/POZ substrate adaptor activities > substate adaptor (BPH1) (1):
LOC100835792

Protein homeostasis > ubiquitin-proteasome system > ubiquitin-fold protein conjugation > Cullin-based ubiquitylation complexes > CUL3-BTB E3 ubiquitin ligase complexes > BTB/POZ substrate adaptor activities > substrate adaptor (BPM) (4):
- LOC100826375 (BTB/POZ and MATH domain-containing protein 5)
- LOC100828421 (BTB/POZ and MATH domain-containing protein 3)
- LOC100834579 (BTB/POZ and MATH domain-containing protein 1)
- LOC106865736 (BTB/POZ and MATH domain-containing protein 4)

Protein homeostasis > ubiquitin-proteasome system > ubiquitin-fold protein conjugation > Cullin-based ubiquitylation complexes > CUL3-BTB E3 ubiquitin ligase complexes > BTB/POZ substrate adaptor activities > substrate adaptor (AHT) (4):
LOC100825528, LOC100830848, LOC100837201, LOC100844808

Protein homeostasis > ubiquitin-proteasome system > ubiquitin-fold protein conjugation > Cullin-based ubiquitylation complexes > CUL3-BTB E3 ubiquitin ligase complexes > BTB/POZ substrate adaptor activities > substrate adaptor (NPY) (5):
LOC100824020, LOC100826012, LOC100831812, LOC100842389, LOC100844319

Protein homeostasis > ubiquitin-proteasome system > ubiquitin-fold protein conjugation > Cullin-based ubiquitylation complexes > CUL3-BTB E3 ubiquitin ligase complexes > BTB/POZ substrate adaptor activities > substrate adaptor (NCL/NCH) (1):
LOC100822479
